Organism: Pygoscelis adeliae. Proteins placed by automatic annotation (unreviewed entries).

Sub-pathway: GDP-L-fucose from GDP-alpha-D-mannose
Step 1 of 2: GDP-mannose 4,6-dehydratase (EC 4.2.1.47). Genes: AS28_04246 (A0A093P3I0)
  GDP-alpha-D-mannose = GDP-4-dehydro-alpha-D-rhamnose + H2O [RHEA:23820]

Pathway: GDP-L-fucose biosynthesis via de novo pathway (nucleotide-sugar biosynthesis) in Pygoscelis adeliae.
